A KEGG organism pathway
Organism: Gracilinanus agilis (agile gracile opossum) (Eukaryotes > Animals > Mammals > Didelphimorphia)
Derived from the reference map by orthology, which does not show that the pathway is active here.

[Reaction sequence 1]
Step 1: L-Glutamate => gamma-L-Glutamyl-L-cysteine. ATP + L-Glutamate + L-Cysteine <=> ADP + Orthophosphate + gamma-L-Glutamyl-L-cysteine (R00894, EC 6.3.2.2). Catalysed by glutamate---cysteine ligase catalytic subunit: GCLC (123247072); glutamate---cysteine ligase regulatory subunit: GCLM (123243874).
Step 2: gamma-L-Glutamyl-L-cysteine => Glutathione. ATP + gamma-L-Glutamyl-L-cysteine + Glycine <=> ADP + Orthophosphate + Glutathione (R00497, EC 6.3.2.3). Catalysed by glutathione synthase: GSS (123235459).

[Further reactions]
- gamma-L-Glutamyl-L-cysteine => L-Cysteine + 5-Oxoproline. gamma-L-Glutamyl-L-cysteine <=> 5-Oxoproline + L-Cysteine (R02743, EC 4.3.2.9). Catalysed by gamma-glutamylcyclotransferase: GGCT (123250462).
- 5-Oxoproline => L-Glutamate. ATP + 5-Oxoproline + 2 H2O <=> ADP + Orthophosphate + L-Glutamate (R00251, EC 3.5.2.9). Catalysed by 5-oxoprolinase (ATP-hydrolysing): OPLAH (123242106).
- NADPH + Glutathione disulfide => NADP+ + Glutathione. 2 Glutathione + NADP+ <=> Glutathione disulfide + NADPH + H+ (R00115, EC 1.8.1.7). Catalysed by glutathione reductase (NADPH): GSR (123252039).
- Glutathione => Glutathione disulfide. Hydrogen peroxide + 2 Glutathione <=> Glutathione disulfide + 2 H2O (R00274, EC 1.11.1.9). Catalysed by glutathione peroxidase: GPX1 (123230784), GPX8 (123231479), GPX3 (123237520), GPX2 (123237733), GPX7 (123245808).
- Glutathione => Cys-Gly + L-Glutamate. Glutathione + H2O <=> Cys-Gly + L-Glutamate (R00494, EC 3.4.19.13). Catalysed by gamma-glutamyltranspeptidase / glutathione hydrolase: GGT6 (123231074), GGT7 (123235461); gamma-glutamyltranspeptidase / glutathione hydrolase / leukotriene-C4 hydrolase: 123246281.
- Cys-Gly => Glycine + L-Cysteine. Cys-Gly + H2O <=> L-Cysteine + Glycine (R00899, EC 3.4.11.1, 3.4.11.2). Catalysed by aminopeptidase N: ANPEP (123238098); cytosol aminopeptidase: LAP3 (123250953).
- Glutathione + L-Amino acid => (5-L-Glutamyl)-L-amino acid + Cys-Gly. Glutathione + L-Amino acid <=> Cys-Gly + (5-L-Glutamyl)-L-amino acid (R01262, EC 2.3.2.2). Catalysed by gamma-glutamyltranspeptidase / glutathione hydrolase: GGT6, GGT7; gamma-glutamyltranspeptidase / glutathione hydrolase / leukotriene-C4 hydrolase: 123246281.
- (5-L-Glutamyl)-L-amino acid <=> 5-Oxoproline + L-Amino acid (R03749, EC 4.3.2.9). Catalysed by gamma-glutamylcyclotransferase: GGCT.
- Glutathione => Glutathione disulfide. Insulin + 2 Glutathione <=> Reduced insulin + Glutathione disulfide (R02824, EC 1.8.4.2). Catalysed by protein-disulfide reductase (glutathione): TXNDC12 (123244830).
- Glutathione => Glutathione disulfide. Lipid hydroperoxide + 2 Glutathione <=> Lipid + Glutathione disulfide + 2 H2O (R03167, EC 1.11.1.12). Catalysed by phospholipid-hydroperoxide glutathione peroxidase: GPX4 (123232218).
- RX + Glutathione => R-S-Glutathione. RX + Glutathione <=> Halide + R-S-Glutathione (R03522, EC 2.5.1.18). Catalysed by glutathione S-transferase: 123232581, 123236259, 123236261, MGST3 (123243653), GSTM3 (123244030), 123244799, 123245181, 123245979, 123246450, 123246490, 123246491, 123247053, MGST1 (123250687), 123254649, 123255243; prostaglandin-H2 D-isomerase / glutathione transferase: HPGDS (123251287); glutathione S-transferase kappa 1: GSTK1 (123250503); glutathione S-transferase P: GSTP1 (123255467); glutathione transferase: LANCL1 (123240118).
- R-S-Glutathione => R-S-Cysteinylglycine + L-Glutamate. R-S-Glutathione + H2O <=> R-S-Cysteinylglycine + L-Glutamate (R03916, EC 2.3.2.2). Catalysed by gamma-glutamyltranspeptidase / glutathione hydrolase: GGT6, GGT7; gamma-glutamyltranspeptidase / glutathione hydrolase / leukotriene-C4 hydrolase: 123246281.
- R-S-Cysteinylglycine => S-Substituted L-cysteine + Glycine. R-S-Cysteinylglycine + H2O <=> S-Substituted L-cysteine + Glycine (R04951, EC 3.4.11.1, 3.4.11.2). Catalysed by aminopeptidase N: ANPEP; cytosol aminopeptidase: LAP3.
- S-Substituted L-cysteine + Acetyl-CoA => S-Substituted N-acetyl-L-cysteine. Acetyl-CoA + S-Substituted L-cysteine <=> CoA + S-Substituted N-acetyl-L-cysteine (R04950, EC 2.3.1.80). Catalysed by N-acetyltransferase 8: 123233125, 123234509, 123234510, 123234514, 123234515, 123242189, 123251307.
- Glutathione => Glutathione disulfide. Protein dithiol + Glutathione disulfide <=> Protein disulfide + 2 Glutathione (R03915, EC 1.8.4.2). Catalysed by protein-disulfide reductase (glutathione): TXNDC12.
- Glutathione <=> Cys-Gly + 5-Oxoproline (R11861, EC 4.3.2.7). Catalysed by glutathione-specific gamma-glutamylcyclotransferase: CHAC2 (123234711), CHAC1 (123235958).
- Glutathione => Glutathione disulfide. 2 Glutathione + ROOH <=> Glutathione disulfide + H2O + ROH (R12578, EC 1.11.1.27). Catalysed by peroxiredoxin 6: 123231135, PRDX6 (123244991).
- Spermidine => Spermine. S-Adenosylmethioninamine + Spermidine <=> 5'-Methylthioadenosine + Spermine (R02869, EC 2.5.1.22). Catalysed by spermine synthase: SMS (123242412), 123254646.
- Tryparedoxin => Tryparedoxin disulfide. 2'-Deoxyribonucleoside diphosphate + Tryparedoxin disulfide + H2O <=> Ribonucleoside diphosphate + Tryparedoxin (R08363, EC 1.17.4.1). Catalysed by ribonucleoside-diphosphate reductase subunit M1: RRM1 (123238764); ribonucleoside-diphosphate reductase subunit M2: RRM2B (123231913), RRM2 (123234946).
- Trypanothione => Trypanothione disulfide. 2'-Deoxyribonucleoside diphosphate + Trypanothione disulfide + H2O <=> Ribonucleoside diphosphate + Trypanothione (R08364, EC 1.17.4.1). Catalysed by ribonucleoside-diphosphate reductase subunit M1: RRM1; ribonucleoside-diphosphate reductase subunit M2: RRM2B, RRM2.
- NADP+ => NADPH. Isocitrate + NADP+ <=> 2-Oxoglutarate + CO2 + NADPH + H+ (R00267, EC 1.1.1.42). Catalysed by isocitrate dehydrogenase: IDH2 (123238100), IDH1 (123242716).
- NADP+ => NADPH. 6-Phospho-D-gluconate + NADP+ <=> D-Ribulose 5-phosphate + CO2 + NADPH + H+ (R01528, EC 1.1.1.44). Catalysed by 6-phosphogluconate dehydrogenase: PGD (123243089).
- NADP+ => NADPH. beta-D-Glucose 6-phosphate + NADP+ <=> D-Glucono-1,5-lactone 6-phosphate + NADPH + H+ (R02736, EC 1.1.1.363, 1.1.1.49). Catalysed by glucose-6-phosphate 1-dehydrogenase: G6PD (123253781).
- L-Ornithine => Putrescine. L-Ornithine <=> Putrescine + CO2 (R00670, EC 4.1.1.17). Catalysed by ornithine decarboxylase: ODC1 (123234948), 123241056, 123241058, 123243246.
- Putrescine => Spermidine. S-Adenosylmethioninamine + Putrescine <=> 5'-Methylthioadenosine + Spermidine (R01920, EC 2.5.1.16). Catalysed by spermidine synthase: 123239437, SRM (123243092).
- Cadaverine => Aminopropylcadaverine. S-Adenosylmethioninamine + Cadaverine <=> 5'-Methylthioadenosine + Aminopropylcadaverine (R08359, EC 2.5.1.16). Catalysed by spermidine synthase: 123239437, SRM.

Name of this pathway: Glutathione metabolism - Gracilinanus agilis (agile gracile opossum)
KEGG pathway gas00480
Class: Metabolism > Metabolism of other amino acids

[Modules complete in this genome]
- Glutathione biosynthesis, glutamate => glutathione (M00118)
